MapMan bin: Vesicle trafficking > multi-pathway trafficking regulation > target membrane fusion > SNARE membrane fusion complexes
Species: Oryza sativa Japonica Group
Database: MapMan bin assignment (MapMan store resource 541)
Identifier: 22.5.3.1
Parent bin: Vesicle trafficking > multi-pathway trafficking regulation > target membrane fusion
Child terms with annotated genes: Vesicle trafficking > multi-pathway trafficking regulation > target membrane fusion > SNARE membrane fusion complexes > Qa-type SNARE components (14); Vesicle trafficking > multi-pathway trafficking regulation > target membrane fusion > SNARE membrane fusion complexes > Qb-type SNARE components (11); Vesicle trafficking > multi-pathway trafficking regulation > target membrane fusion > SNARE membrane fusion complexes > Qbc-type SNARE components (3); Vesicle trafficking > multi-pathway trafficking regulation > target membrane fusion > SNARE membrane fusion complexes > Qc-type SNARE components (11); Vesicle trafficking > multi-pathway trafficking regulation > target membrane fusion > SNARE membrane fusion complexes > R-type SNARE longin components (15); Vesicle trafficking > multi-pathway trafficking regulation > target membrane fusion > SNARE membrane fusion complexes > non-SNARE-type phytolongin (1)

Vesicle trafficking > multi-pathway trafficking regulation > target membrane fusion > SNARE membrane fusion complexes > Qa-type SNARE components (14):
LOC112939316 LOC4334356 LOC107276534 LOC4327713 LOC4339929 LOC4342474 LOC4351534 LOC9272269 LOC4341413 LOC4330446 LOC4323876 LOC107276918 LOC4336482 LOC4340257

Vesicle trafficking > multi-pathway trafficking regulation > target membrane fusion > SNARE membrane fusion complexes > Qb-type SNARE components (11):
LOC4328159, LOC4324687, LOC4333608, LOC4344040, LOC4345680, LOC9267986, LOC4327678, LOC4330214, LOC_Os01g37990, LOC4347065, LOC4332931

Vesicle trafficking > multi-pathway trafficking regulation > target membrane fusion > SNARE membrane fusion complexes > Qbc-type SNARE components (3):
LOC4329226, LOC4329538, LOC4332038

Vesicle trafficking > multi-pathway trafficking regulation > target membrane fusion > SNARE membrane fusion complexes > Qc-type SNARE components (11):
LOC4346340, LOC4328103, LOC4339549, LOC4345157, LOC4346842, LOC4324558, LOC4331882, LOC4349878, LOC4331172, LOC4324146, LOC4343711

Vesicle trafficking > multi-pathway trafficking regulation > target membrane fusion > SNARE membrane fusion complexes > R-type SNARE longin components (15):
- LOC4334472 (vesicle-associated membrane protein 721)
- LOC4340278 (vesicle-associated membrane protein 711)
- LOC4331049 (vesicle-associated membrane protein 711)
- LOC4324461 (VAMP-like protein YKT61)
- LOC4342638 (vesicle-associated membrane protein 721)
- LOC4345231 (pentatricopeptide repeat-containing protein At5g65560)
- LOC9271327 (25.3 kDa vesicle transport protein SEC22-1)
- LOC4325070 (VAMP-like protein YKT61)
- LOC4342836 (vesicle-associated membrane protein 724)
- LOC4334384 (25.3 kDa vesicle transport protein SEC22-1)
- LOC4348130 (vesicle-associated membrane protein 714)
- LOC4331733 (putative vesicle-associated membrane protein 726)
- LOC4346309 (vesicle-associated membrane protein 727)
- LOC9270655 (25.3 kDa vesicle transport protein SEC22-1)
- LOC4352920 (vesicle-associated membrane protein 721)

Vesicle trafficking > multi-pathway trafficking regulation > target membrane fusion > SNARE membrane fusion complexes > non-SNARE-type phytolongin (1):
LOC4344478
